Protoporphyrin-IX biosynthesis in Branchiibius hedensis

Class: Porphyrin-containing compound metabolism. Proteins placed by automatic annotation (unreviewed entries).

Sub-pathway: 5-aminolevulinate from L-glutamyl-tRNA(Glu)
Step 1 of 2: glutamyl-tRNA reductase (EC 1.2.1.70). Genes: hemA (SAMN04489750_0110, A0A2Y8ZLJ3)
  (S)-4-amino-5-oxopentanoate + tRNA(Glu) + NADP(+) = L-glutamyl-tRNA(Glu) + NADPH + H(+) [RHEA:12344]
Step 2 of 2: glutamate-1-semialdehyde 2,1-aminomutase (EC 5.4.3.8). Genes: hemL (SAMN04489750_0117, A0A2Y9BST0)
  (S)-4-amino-5-oxopentanoate = 5-aminolevulinate [RHEA:14265]

Sub-pathway: coproporphyrinogen-III from 5-aminolevulinate
Step 1 of 4: porphobilinogen synthase (EC 4.2.1.24). Genes: SAMN04489750_0113 (A0A2Y8ZNG1)
  2 5-aminolevulinate = porphobilinogen + 2 H2O + H(+) [RHEA:24064]
Step 4 of 4: uroporphyrinogen decarboxylase (EC 4.1.1.37). Genes: hemE (SAMN04489750_1026, A0A2Y8ZTY7)
  uroporphyrinogen III + 4 H(+) = coproporphyrinogen III + 4 CO2 [RHEA:19865]
